L-kynurenine degradation in Leptomonas seymouri

Class: Amino-acid degradation. Proteins placed by automatic annotation (unreviewed entries).

Sub-pathway: L-alanine and anthranilate from L-kynurenine
Step 1 of 1: kynureninase (EC 3.7.1.3). Genes: KYNU (ABL78_6732, A0A0N0P3J9)
  L-kynurenine + H2O = anthranilate + L-alanine + H(+) [RHEA:16813]
  3-hydroxy-L-kynurenine + H2O = 3-hydroxyanthranilate + L-alanine + H(+) [RHEA:25143]
